Histidine biosynthesis in Aurantiacibacter gangjinensis JCM 15420

Genome GCF_001886695.1 (Alphaproteobacteria); 9 of 11 orthologous groups present.

- PrsA, Phosphoribosylpyrophosphate synthetase (COG0462; EC 2.7.6.1): BMF35_RS03990 (WP_047007006.1, 311 aa)
  D-ribose 5-phosphate + ATP = 5-phospho-alpha-D-ribose 1-diphosphate + AMP + H(+)
- HisG, ATP phosphoribosyltransferase (COG0040; EC 2.4.2.17): BMF35_RS12005 (WP_047006128.1, 226 aa)
  1-(5-phospho-beta-D-ribosyl)-ATP + diphosphate = 5-phospho-alpha-D-ribose 1-diphosphate + ATP
- HisI2, Phosphoribosyl-ATP pyrophosphohydrolase (COG0140; EC 3.6.1.31): BMF35_RS05950 (WP_047007299.1, 107 aa)
  1-(5-phospho-beta-D-ribosyl)-ATP + H2O = 1-(5-phospho-beta-D-ribosyl)-5'-AMP + diphosphate + H(+)
- HisI1, Phosphoribosyl-AMP cyclohydrolase (COG0139; EC 3.5.4.19): BMF35_RS09540 (WP_047005737.1, 122 aa)
  1-(5-phospho-beta-D-ribosyl)-5'-AMP + H2O = 1-(5-phospho-beta-D-ribosyl)-5-[(5-phospho-beta-D-ribosylamino)methylideneamino]imidazole-4-carboxamide
- HisA, Phosphoribosylformimino-5-aminoimidazole carboxamide ribonucleotide (ProFAR) isomerase (COG0106; EC 5.3.1.16): BMF35_RS05940 (WP_173426194.1, 245 aa)
  1-(5-phospho-beta-D-ribosyl)-5-[(5-phospho-beta-D-ribosylamino)methylideneamino]imidazole-4-carboxamide = 5-[(5-phospho-1-deoxy-D-ribulos-1-ylimino)methylamino]-1-(5-phospho-beta-D-ribosyl)imidazole-4-carboxamide
- HisF, Imidazole glycerol-phosphate, synthase subunit (COG0107; EC 4.3.2.10): BMF35_RS05945 (WP_047007682.1, 253 aa)
  5-[(5-phospho-1-deoxy-D-ribulos-1-ylimino)methylamino]-1-(5-phospho-beta-D-ribosyl)imidazole-4-carboxamide + L-glutamine = D-erythro-1-(imidazol-4-yl)glycerol 3-phosphate + 5-amino-1-(5-phospho-beta-D-ribosyl)imidazole-4-carboxamide + L-glutamate + H(+)
- HisH, Imidazole glycerol-phosphate synthase, glutamine amidotransferase subunit (COG0118; EC 4.3.2.10): BMF35_RS05935 (WP_047007298.1, 210 aa)
  5-[(5-phospho-1-deoxy-D-ribulos-1-ylimino)methylamino]-1-(5-phospho-beta-D-ribosyl)imidazole-4-carboxamide + L-glutamine = D-erythro-1-(imidazol-4-yl)glycerol 3-phosphate + 5-amino-1-(5-phospho-beta-D-ribosyl)imidazole-4-carboxamide + L-glutamate + H(+)
- HisB2, Imidazole glycerol-phosphate dehydratase (COG0131; EC 4.2.1.19): BMF35_RS05930 (WP_047007297.1, 197 aa)
  D-erythro-1-(imidazol-4-yl)glycerol 3-phosphate = 3-(imidazol-4-yl)-2-oxopropyl phosphate + H2O
- HisD, Histidinol dehydrogenase (COG0141; EC 1.1.1.23): BMF35_RS12010 (WP_047006129.1, 431 aa)
  L-histidinol + 2 NAD(+) + H2O = L-histidine + 2 NADH + 3 H(+)
Not found in this genome: HisB1/GmhB (COG0241), HIS2 (COG1387)
